Organism: Triticum dicoccoides
Source: MapMan bin assignment (PLAZA 5.0)

Genes assigned to this bin (2):
- LOC119354402 (NADH dehydrogenase [ubiquinone] flavoprotein 1, mitochondrial)
- LOC119363699 (NADH dehydrogenase [ubiquinone] flavoprotein 1, mitochondrial-like)

MapMan bin: Cellular respiration > oxidative phosphorylation > NADH dehydrogenase complex > module N (electron input) > component NQO1
Identifier: 2.4.1.1.1
Parent bin: Cellular respiration > oxidative phosphorylation > NADH dehydrogenase complex > module N (electron input)
